phaeogem Undaria pinnatifida: mixed acid fermentation
Organism: Undaria pinnatifida
11 reactions and 40 genes.

1. ATP:acetate phosphotransferase
   ATP + acetate <-> ADP + acetyl phosphate  (cytosol)
   Genes: UNPIN0213CG0280

2. Acetyl-CoA:orthophosphate acetyltransferase
   phosphate + acetyl-CoA <-> acetyl phosphate + coenzyme A  (cytosol)
   Genes: (UNPIN0014CG0440) or (UNPIN0005CG0810)

3. Ethanol:NAD+ oxidoreductase
   ethanol + NAD+ <-> acetaldehyde + NADH + H+  (cytosol)
   Genes: (UNPIN0460CG0010) or (UNPIN0889CG0020) or (UNPIN2812CG0010 and UNPIN1120CG0040) or (UNPIN0250CG0020) or (UNPIN0280CG0070) or (UNPIN0053CG0130) or (UNPIN0889CG0010) or (UNPIN2812CG0010 and UNPIN1120CG0030 and UNPIN2893CG0010 and UNPIN2591CG0010 and UNPIN0460CG0010 and UNPIN1120CG0040) or (UNPIN0889CG0010 and UNPIN0889CG0020) or (UNPIN0566CG0030) or (UNPIN0018CG0230)

4. (R)-Lactate:NAD+ oxidoreductase
   (R)-lactate + NAD+ <-> pyruvate + NADH + H+  (cytosol)
   Genes: (UNPIN0280CG0030) or (UNPIN0084CG0250)

5. (S)-Malate hydro-lyase
   (S)-malate <-> fumarate + H2O  (cytosol)
   Genes: (UNPIN0046CG0330) or (UNPIN0104CG0160) or (UNPIN0567CG0080)

6. succinate dehydrogenase (ubiquinone)
   a menaquinol + fumarate <-> a menaquinone + succinate  (cytosol)
   Genes: (UNPIN0342CG0130) or (UNPIN0068CG0360) or (UNPIN1077CG0020) or (UNPIN0490CG0030) or (UNPIN0065CG0080)

7. IDH (ambiguous)
   D-threo-isocitrate + NADP+ <-> 2-oxoglutarate + CO2 + NADPH  (cytosol)
   Genes: UNPIN0088CG0400

8. (S)-malate:NAD+ oxidoreductase
   (S)-malate + NAD+ <-> oxaloacetate + NADH + H+  (cytosol)
   Genes: (UNPIN0032CG0130) or (UNPIN0111CG0020) or (UNPIN0175CG0090) or (UNPIN0136CG0270) or (UNPIN0350CG0120) or (UNPIN0350CG0120 and UNPIN0111CG0020)

9. Citrate oxaloacetate-lyase ((pro-3S)-CH2COO- -> acetyl-CoA)
   acetyl-CoA + H2O + oxaloacetate -> citrate + coenzyme A + H+  (cytosol)
   Genes: UNPIN0013CG0610

10. PEP carboxylase
   phosphoenolpyruvate + hydrogencarbonate -> phosphate + oxaloacetate  (cytosol)
   Genes: (UNPIN0151CG0080) or (UNPIN0225CG0170)

11. ATP:pyruvate O2-phosphotransferase
   H+ + phosphoenolpyruvate + ADP -> pyruvate + ATP  (cytosol)
   Genes: (UNPIN0191CG0170) or (UNPIN0091CG0030) or (UNPIN1292CG0050 and UNPIN3599CG0020) or (UNPIN0091CG0020)